Phosphonate and phosphinate metabolism - Candidatus Campylobacter infans
KEGG pathway cinf00440
Organism: Candidatus Campylobacter infans (Prokaryotes > Bacteria > Campylobacterota > Campylobacter)
Projected from a reference pathway through KEGG orthologs, so not all of it need apply to this organism.
Class: Metabolism > Metabolism of other amino acids

[Reactions]
Phosphoenolpyruvate <=> 3-Phosphonopyruvate (R00661, EC 5.4.2.9). Catalysed by phosphoenolpyruvate phosphomutase / 2-hydroxyethylphosphonate cytidylyltransferase: CINF_1344.
3-Phosphonopyruvate => Phosphonoacetaldehyde. 3-Phosphonopyruvate <=> Phosphonoacetaldehyde + CO2 (R04053, EC 4.1.1.82). Catalysed by phosphonopyruvate decarboxylase: CINF_1347.
